Photosynthesis > photophosphorylation > photosystem I > LHC-I complex > component LHCa3
Vaccinium macrocarpon, MapMan bin assignment (PLAZA 5.0)

Identifier: 1.1.4.1.3
Parent bin: Photosynthesis > photophosphorylation > photosystem I > LHC-I complex

Genes assigned to this bin (1):
- vmacro09452
